Organism: Nakamurella antarctica. Proteins placed by automatic annotation (unreviewed entries).

Member: glycine hydroxymethyltransferase (EC 2.1.2.1). Genes: glyA (EH165_01970, A0A3G8ZJU0)
  (6R)-5,10-methylene-5,6,7,8-tetrahydrofolate + glycine + H2O = (6S)-5,6,7,8-tetrahydrofolate + L-serine [RHEA:15481]
Member: methylenetetrahydrofolate reductase (NADH) (EC 1.5.1.54); methylenetetrahydrofolate reductase [NAD(P)H] (EC 1.5.1.20). Genes: metF (EH165_06200, A0A3G8ZVW2)
  (6S)-5-methyl-5,6,7,8-tetrahydrofolate + NAD(+) = (6R)-5,10-methylene-5,6,7,8-tetrahydrofolate + NADH + H(+) [RHEA:19821]
Member: methenyltetrahydrofolate cyclohydrolase (EC 3.5.4.9); methylenetetrahydrofolate dehydrogenase (NADP(+)) (EC 1.5.1.5). Genes: folD (EH165_11165, A0A3G8ZMR3)
  (6R)-5,10-methenyltetrahydrofolate + H2O = (6R)-10-formyltetrahydrofolate + H(+) [RHEA:23700]
  (6R)-5,10-methylene-5,6,7,8-tetrahydrofolate + NADP(+) = (6R)-5,10-methenyltetrahydrofolate + NADPH [RHEA:22812]

Pathway: tetrahydrofolate interconversion (one-carbon metabolism) in Nakamurella antarctica.
